One subsystem of AGORA2 Lachnospiraceae nov ERR2230144, a genome-scale metabolic model of Lachnospiraceae nov ERR2230144, version 2.01: 4 reactions and 3 genes.
Reactions are grouped by the subsystem they have in other AGORA2 strains.

1. Adenine Phosphoribosyltransferase, EC 2.4.2.7, 2.4.2.8
   Adenine + 5-Phospho-alpha-D-ribose 1-diphosphate => AMP + Diphosphate  (cytoplasm)
   Genes: ERR2230144.contigs.RAST.CDS.733
   Rhea 16612; KEGG R00190; MetaNetX MNXR95482

2. Guanine Phosphoribosyltransferase, EC 2.4.2.22, 2.4.2.7, 2.4.2.8
   Guanine + 5-Phospho-alpha-D-ribose 1-diphosphate => GMP + Diphosphate  (cytoplasm)
   Genes: ERR2230144.contigs.RAST.CDS.787
   Rhea 25427; KEGG R01229; MetaNetX MNXR100409

3. Hypoxanthine Phosphoribosyltransferase (Hypoxanthine), EC 2.4.2.8
   Hypoxanthine + 5-Phospho-alpha-D-ribose 1-diphosphate => IMP + Diphosphate  (cytoplasm)
   Genes: ERR2230144.contigs.RAST.CDS.787
   Rhea 17976; KEGG R01132; MetaNetX MNXR100752

4. uracil phosphoribosyltransferase, EC 2.4.2.9
   5-Phospho-alpha-D-ribose 1-diphosphate + uracil => Diphosphate + UMP  (cytoplasm)
   Genes: ERR2230144.contigs.RAST.CDS.2342 and unknown gene
   KEGG R00966; MetaNetX MNXR105142

Subsystem: Nucleotide salvage pathway